# Quorum sensing - Methanothermococcus okinawensis
KEGG pathway mok02024
Organism: Methanothermococcus okinawensis (Prokaryotes > Archaea > Methanobacteriota > Methanothermococcus)
Genes are placed on KEGG's reference pathway by orthology. The organism may not use every step.
Class: Cellular Processes > Cellular community - prokaryotes

Quorum sensing (QS) is a regulatory system that allows bacteria to share information about cell density and adjust gene expression accordingly. All QS bacteria produce and release chemical signal molecules called autoinducers (AIs) that increase in concentration as a function of cell density. The most commonly studied AIs belong to one of the following three categories: acylated homoserine lactones, also referred to as AI-1, used by Gram-negative bacteria; peptide signals, used by Gram-positive bacteria; and AI-2, used by both Gram-negative and Gram-positive bacteria. QS can be divided into at least 4 steps: production of AIs by the bacterial cell; release of AIs, either actively or passively, into the surrounding environment; recognition of AIs by specific receptors; and leading to changes in gene regulation once they exceed a threshold concentration. The processes controlled by QS include virulence, competence, conjugation, antibiotic production, motility, sporulation, and biofilm formation.

Genes
- Metok_1081: anthranilate synthase component I [K01657; EC 4.1.3.27]
- Metok_1080: glutamine amidotransferase of anthranilate synthase [K01658; EC 4.1.3.27]
- Metok_1589: beta-lactamase domain-containing protein [K13075; EC 3.1.1.81]
- Metok_0789: preprotein translocase, SecY subunit [K03076]
- Metok_1328: signal recognition particle-docking protein FtsY [K03110]
- Metok_0963: Signal recognition 54 kDa protein [K03106; EC 3.6.5.4]
